Secondary metabolism > phenolics > flavonoid biosynthesis > flavanones
Marchantia polymorpha, MapMan bin assignment (MapMan store resource 538)

Identifier: 9.2.2.3
Parent bin: Secondary metabolism > phenolics > flavonoid biosynthesis
Child terms with annotated genes: Secondary metabolism > phenolics > flavonoid biosynthesis > flavanones > chalcone isomerase (2)

Secondary metabolism > phenolics > flavonoid biosynthesis > flavanones > chalcone isomerase (2):
- mapoly0167s0012
- mapoly0175s0004
